Beta oxidation of poly-unsaturated fatty acids (mitochondrial) in Cynoglossus semilaevis
Subsystem of 244447 (GEMsforTrophicLevels), a genome-scale metabolic model of Cynoglossus semilaevis. It holds 22 reactions and 12 genes.

- 3-oxo-10(R)-hydroxy-octadeca-(6E,8E,12Z)-trienoate + CoA -> 8(R)-hydroxy-hexadeca-(4E,6E,10Z)-trienoate + acetyl-CoA in the mitochondria. HMR_1174 (EC 2.3.1.16, 1.1.1.211), encoded by (LOC103397146 or acaa2) and hadhb and hadhab. PMID 11356170.
- 8(R)-hydroxy-hexadeca-(4E,6E,10Z)-trienoate + O2 -> 8(R)-hydroxy-hexadeca-(2E,4E,6E,10Z)-tetraenoate + H2O2 in the mitochondria. HMR_1175 (EC 1.3.3.6), encoded by acox1 or acox3. PMID 11356170.
- 8(R)-hydroxy-hexadeca-(2E,4E,6E,10Z)-tetraenoate + H+ + NADPH -> 8(R)-hydroxy-hexadeca-(2E,6E,10Z)-trienoate + NADP+ in the mitochondria. HMR_1176 (EC 1.3.1.34), encoded by decr2 or decr1. PMID 11356170.
- 8(R)-hydroxy-hexadeca-(2E,6E,10Z)-trienoate + H2O -> 3(S),8(R)-dihydroxy-(6E,10Z)-hexadecadienoate in the mitochondria. HMR_1177 (EC 4.2.1.17), encoded by hadhab and echs1 and ehhadh. PMID 11356170.
- 3(S),8(R)-dihydroxy-(6E,10Z)-hexadecadienoate + NAD+ -> 3-oxo-8(R)-hydroxy-hexadeca-(6E,10Z)-dienoate + H+ + NADH in the mitochondria. HMR_1178 (EC 1.1.1.35, 1.1.1.211), encoded by hadhab and hsd17b10 and LOC103384097. PMID 11356170.
- 3-oxo-8(R)-hydroxy-hexadeca-(6E,10Z)-dienoate + CoA -> 6(R)-hydroxy-tetradeca-(4E,8Z)-dienoate + acetyl-CoA in the mitochondria. HMR_1179 (EC 2.3.1.16, 1.1.1.211), encoded by (LOC103397146 or acaa2) and hadhb and hadhab. PMID 11356170.
- 6(R)-hydroxy-tetradeca-(4E,8Z)-dienoate + O2 -> 6(R)-hydroxy-tetradeca-(2E,4E,8Z)-trienoate + H2O2 in the mitochondria. HMR_1180 (EC 1.3.3.6), encoded by acox1 or acox3. PMID 11356170.
- 6(R)-hydroxy-tetradeca-(2E,4E,8Z)-trienoate + H+ + NADPH <-> 6(R)-hydroxy-tetradeca-(2E,8Z)-dienoate + NADP+ in the mitochondria. HMR_1181 (EC 1.3.1.34), encoded by decr2 or decr1. PMID 11356170.
- 6(R)-hydroxy-tetradeca-(2E,8Z)-dienoate + H2O -> 3(S),6(R)-dihydroxy-tetradec-(8Z)-enoate in the mitochondria. HMR_1182 (EC 4.2.1.17), encoded by hadhab and echs1 and ehhadh. PMID 11356170.
- 3(S),6(R)-dihydroxy-tetradec-(8Z)-enoate + NAD+ -> 3-oxo-6(R)-hydroxy-tetradec-8-cis-enoate + H+ + NADH in the mitochondria. HMR_1183 (EC 1.1.1.35, 1.1.1.211), encoded by hadhab and hsd17b10 and LOC103384097. PMID 11356170.
- 3-oxo-6(R)-hydroxy-tetradec-8-cis-enoate + CoA -> 4(R)-hydroxy-dodec-(6Z)-enoate + acetyl-CoA in the mitochondria. HMR_1184 (EC 2.3.1.16, 1.1.1.211), encoded by (LOC103397146 or acaa2) and hadhb and hadhab. PMID 11356170.
- 3-oxo-8(S)-hydroxy-hexadeca-(6E,10Z)-dienoate + CoA <-> 6(S)-hydroxy-tetradeca-(4E,8Z)-dienoate + acetyl-CoA in the mitochondria. HMR_1221 (EC 2.3.1.16, 1.1.1.211), encoded by (LOC103397146 or acaa2) and hadhb and hadhab. PMID 11356170.
- 6(S)-hydroxy-tetradeca-(4E,8Z)-dienoate + O2 -> 6(S)-hydroxy-tetradeca-(2E,4E,8Z)-trienoate + H2O2 in the mitochondria. HMR_1223 (EC 1.3.3.6), encoded by acox1 or acox3. PMID 11356170.
- 6(S)-hydroxy-tetradeca-(2E,4E,8Z)-trienoate + H+ + NADPH <-> 6(S)-hydroxy-tetradeca-(2E,8Z)-dienoate + NADP+ in the mitochondria. HMR_1222 (EC 1.3.1.34), encoded by decr2 or decr1. PMID 11356170.
- 6(S)-hydroxy-tetradeca-(2E,8Z)-dienoate + H2O -> 3(S),6(S)-dihydroxy-tetradec-(8Z)-enoate in the mitochondria. HMR_1224 (EC 4.2.1.17), encoded by hadhab and echs1 and ehhadh. PMID 11356170.
- 3(S),6(S)-dihydroxy-tetradec-(8Z)-enoate + NAD+ -> 3-oxo-6(S)-hydroxy-tetradec-(8Z)-enoate + H+ + NADH in the mitochondria. HMR_1225 (EC 1.1.1.35, 1.1.1.211), encoded by hadhab and hsd17b10 and LOC103384097. PMID 11356170.
- 3-oxo-6(S)-hydroxy-tetradec-(8Z)-enoate + CoA -> 4(S)-hydroxy-dodec-(6Z)-enoate + acetyl-CoA in the mitochondria. HMR_1226 (EC 2.3.1.16, 1.1.1.211), encoded by (LOC103397146 or acaa2) and hadhb and hadhab. PMID 11356170.
- 3-oxo-10(S)-hydroxy-octadeca-(6E,8E,12Z)-trienoate + CoA -> 8(S)-hydroxy-hexadeca-(4E,6E,10Z)-trienoate + acetyl-CoA in the mitochondria. HMR_1216 (EC 2.3.1.16, 1.1.1.211), encoded by (LOC103397146 or acaa2) and hadhb and hadhab. PMID 11356170.
- 8(S)-hydroxy-hexadeca-(4E,6E,10Z)-trienoate + O2 -> 8(S)-hydroxy-hexadeca-(2E,4E,6E,10Z)-tetraenoate + H2O2 in the mitochondria. HMR_1217 (EC 1.3.3.6), encoded by acox1 or acox3. PMID 11356170.
- 8(S)-hydroxy-hexadeca-(2E,4E,6E,10Z)-tetraenoate + H+ + NADPH -> 8(S)-hydroxy-hexadeca-(2E,6E,10Z)-trienoate + NADP+ in the mitochondria. HMR_1218 (EC 1.3.1.34), encoded by decr2 or decr1. PMID 11356170.
- 3(S),8(S)-dihydroxy-(6E,10Z)-hexadecadienoate <-> 8(S)-hydroxy-hexadeca-(2E,6E,10Z)-trienoate + H2O in the mitochondria. HMR_1219 (EC 4.2.1.17), encoded by hadhab and echs1 and ehhadh. PMID 11356170.
- 3(S),8(S)-dihydroxy-(6E,10Z)-hexadecadienoate + NAD+ <-> 3-oxo-8(S)-hydroxy-hexadeca-(6E,10Z)-dienoate + H+ + NADH in the mitochondria. HMR_1220 (EC 1.1.1.35, 1.1.1.211), encoded by hadhab and hsd17b10 and LOC103384097. PMID 11356170.

Genes: LOC103397146, acaa2, hadhb, hadhab, acox1, acox3, decr2, decr1, echs1, ehhadh, hsd17b10, LOC103384097